Glycogen biosynthesis in Streptomyces bingchenggensis BCW-1

Class: Glycan biosynthesis. Proteins placed by automatic annotation (unreviewed entries).

Member: maltokinase (EC 2.7.1.175). Genes: SBI_03687 (D7CEC1)
  D-maltose + ATP = alpha-maltose 1-phosphate + ADP + H(+) [RHEA:31915]
Other members. Genes: glgB (SBI_03688, D7CEC2)
